Carbohydrate-active enzymes of one genome, by CAZy family (locus or protein name [GenBank protein]).
Glycoside Hydrolases (GH) in 36 proteins; GlycosylTransferases (GT) in 28 proteins; Carbohydrate Esterases (CE) in 3 proteins; Auxiliary Activitys (AA) in 1 proteins; Carbohydrate-Binding Modules (CBM) in 19 proteins

GH1
  AA405_07485 [AQM64018.1]
GH2
  AA405_00425 (LacZ) [AQM61598.1]
GH3
  AA405_14995 [AQM64393.1]
  AA405_10930 [AQM63572.1]
GH9
  AA405_11430 [AQM63668.1]
GH13
  AA405_09130 [AQM63225.1]
  AA405_14225 [AQM64249.1]
  AA405_16180 [AQM64620.1]
  AA405_15990 [AQM64585.1]
  AA405_10050 [AQM63401.1]
GH18+CBM5
  AA405_15840 [AQM64555.1]
GH19+CBM5
  AA405_10590 [AQM63506.1]
GH20
  AA405_04465 [AQM62357.1]
  AA405_11440 [AQM63670.1]
GH23
  AA405_10895 [AQM63565.1]
  AA405_12425 [AQM63847.1]
  AA405_10250 [AQM63440.1]
GH23+CBM50+CBM50+CBM50
  AA405_04390 [AQM62343.1]
GH32
  AA405_07140 [AQM62848.1]
GH36
  AA405_08350 [AQM63073.1]
GH73
  AA405_04580 [AQM62379.1]
GH77
  AA405_15155 [AQM64422.1]
GH94
  AA405_11445 [AQM63671.1]
GH102
  AA405_04035 [AQM62275.1]
GH103
  AA405_09185 [AQM63234.1]
GH133
  AA405_15975 [AQM64582.1]
GHnc
  AA405_07935 [AQM62997.1]
  AA405_15675 [AQM64523.1]
GT1
  AA405_03260 [AQM62128.1]
GT2
  AA405_01910 [AQM61872.1]
  AA405_01925 [AQM61875.1]
  AA405_01885 [AQM61867.1]
  AA405_09995 [AQM63390.1]
  AA405_05825 [AQM64006.1]
  AA405_01730 [AQM61839.1]
  AA405_01920 [AQM61874.1]
  AA405_01745 [AQM61842.1]
GT4
  AA405_09980 [AQM63387.1]
  AA405_02015 [AQM61893.1]
  AA405_02000 [AQM61890.1]
GT4+CE4
  AA405_01790 [AQM61850.1]
GT5
  AA405_08505 [AQM63103.1]
GT9
  AA405_01735 [AQM61840.1]
  AA405_01725 [AQM61838.1]
  AA405_01780 [AQM63980.1]
GT19
  AA405_04345 [AQM62335.1]
GT26
  AA405_09955 [AQM63382.1]
GT28
  AA405_03660 [AQM62205.1]
GT30
  AA405_01765 [AQM61846.1]
GT32
  AA405_01770 [AQM61847.1]
GT35
  AA405_15160 [AQM64423.1]
GT51
  AA405_11510 [AQM63684.1]
  AA405_02505 [AQM61985.1]
GT119
  AA405_03655 [AQM62204.1]
  AA405_09865 [AQM63364.1]
GT121
  AA405_01785 [AQM61849.1]
CE9
  AA405_09665 [AQM63326.1]
CE11
  AA405_03685 [AQM62210.1]
AA10+CBM5
  AA405_14875 [AQM64372.1]
CBM4+GH9
  AA405_09495 [AQM63293.1]
CBM5
  AA405_00085 [AQM61537.1]
CBM5+CBM73+GH18
  AA405_09170 [AQM63231.1]
CBM5+GH18
  AA405_13705 [AQM64153.1]
CBM34+GH13
  AA405_16825 [AQM64745.1]
CBM41+CBM48+GH13+GH13
  AA405_06840 [AQM62791.1]
CBM48+GH13
  AA405_15960 [AQM64579.1]
  AA405_15150 [AQM64421.1]
CBM50
  AA405_00730 [AQM61656.1]
  AA405_11850 [AQM64040.1]
CBM50+CBM50+CBM50
  AA405_12965 [AQM63941.1]
CBM69
  AA405_16795 [AQM64739.1]
CBM73+GH18
  AA405_01635 [AQM61821.1]

This is Vibrio anguillarum VIB 18.